Organism: Solanum lycopersicum

Ligands in cell-cell communication lists:
1. K4BDA5: listed by PlantPhoneDB; from orthologs

Receptor: K4D384